# Coenzyme metabolism > chlorophyll metabolism > chlorophyll homeostasis

Organism: Capsicum annuum
Source: MapMan bin assignment (PLAZA 5.0)

Coenzyme metabolism > chlorophyll metabolism > chlorophyll homeostasis > regulatory factor (BCM) (3):
CAN.G1216.15 CAN.G36.13 CAN.G399.4

Identifier: 7.13.3
Parent bin: Coenzyme metabolism > chlorophyll metabolism
Child terms with annotated genes: Coenzyme metabolism > chlorophyll metabolism > chlorophyll homeostasis > regulatory factor (BCM) (3)
